# Nutrient uptake > phosphorus assimilation > phosphate homeostasis > E2 ubiquitin-conjugating protein (PHO2)

Organism: Marchantia polymorpha
Source: MapMan bin assignment (PLAZA 5.0)

Genes assigned to this bin (2):
- Mapoly0156s0009
- Mapoly0156s0010

Identifier: 25.3.3.1
Parent bin: Nutrient uptake > phosphorus assimilation > phosphate homeostasis
